# Chromatin organisation > DNA methylation > RNA-directed DNA methylation (RdDM) pathway > DNA methylation accessory complex (DDR) > component DRD1

Organism: Schrenkiella parvula
Source: MapMan bin assignment (PLAZA 5.0)

Genes assigned to this bin (1):
- Sp3g29660

Identifier: 12.5.1.14.1
Parent bin: Chromatin organisation > DNA methylation > RNA-directed DNA methylation (RdDM) pathway > DNA methylation accessory complex (DDR)
